Glycerophospholipid metabolism in Rodentibacter rarus

Class: Membrane lipid metabolism. Proteins placed by automatic annotation (unreviewed entries).

Member: glycerol-3-phosphate dehydrogenase [NAD(P)(+)] (EC 1.1.1.94); glycerol-3-phosphate dehydrogenase (NAD(+)) (EC 1.1.1.8). Genes: gpsA (BKK50_01720, A0A1V3IRY3)
  sn-glycerol 3-phosphate + NAD(+) = dihydroxyacetone phosphate + NADH + H(+) [RHEA:11092]
  sn-glycerol 3-phosphate + NADP(+) = dihydroxyacetone phosphate + NADPH + H(+) [RHEA:11096]
